Organism: Vibrio tapetis subsp. tapetis. Proteins placed by automatic annotation (unreviewed entries).

Sub-pathway: AMP from ADP
Step 1 of 1: adenylate kinase (EC 2.7.4.3). Genes: adk (VTAP4600_A1296, A0A2N8ZBI6)
  AMP + ATP = 2 ADP [RHEA:12973]

Sub-pathway: AMP from adenine
Step 1 of 1: adenine phosphoribosyltransferase (EC 2.4.2.7). Genes: apt (VTAP4600_A2152, A0A2N8ZDY7)
  AMP + diphosphate = 5-phospho-alpha-D-ribose 1-diphosphate + adenine [RHEA:16609]

Pathway: AMP biosynthesis via salvage pathway (purine metabolism) in Vibrio tapetis subsp. tapetis.
